DNA replication in Pseudovirgaria hyperparasitica

Class: Genetic information processing. Proteins placed by automatic annotation (unreviewed entries).

Member: ribonucleoside-diphosphate reductase (EC 1.17.4.1). Genes: EJ05DRAFT_299073 (A0A6A6WC93)
  a 2'-deoxyribonucleoside 5'-diphosphate + [thioredoxin]-disulfide + H2O = a ribonucleoside 5'-diphosphate + [thioredoxin]-dithiol [RHEA:23252]
